# Streptococcus anginosus VSI40

Carbohydrate-active enzymes of this genome, by CAZy family (locus or protein name [GenBank protein]).
Taxonomy ID: 1328
Lineage: cellular organisms; Bacteria; Bacillati; Bacillota; Bacilli; Lactobacillales; Streptococcaceae; Streptococcus; group; Streptococcus anginosus
Glycoside Hydrolases (GH) in 20 proteins; GlycosylTransferases (GT) in 18 proteins; Carbohydrate Esterases (CE) in 2 proteins; Carbohydrate-Binding Modules (CBM) in 12 proteins

GH1
  PUW71_08845 [WEB11421.1]
  PUW71_08900 [WEB11428.1]
GH13
  PUW71_05190 (GtfA) [WEB10801.1]
  PUW71_02370 (TreC) [WEB12011.1]
  PUW71_04160 [WEB12319.1]
  PUW71_08820 [WEB11416.1]
GH23
  PUW71_04630 [WEB12395.1]
GH25
  PUW71_06685 [WEB11062.1]
GH25+CBM50+CBM50
  PUW71_07120 [WEB11140.1]
GH32
  PUW71_08240 [WEB11321.1]
GH35
  PUW71_00355 [WEB11679.1]
GH36
  PUW71_05210 [WEB10805.1]
GH73
  PUW71_04000 [WEB12289.1]
GH77
  PUW71_09690 (MalQ) [WEB11568.1]
GT2
  PUW71_03425 [WEB12188.1]
  PUW71_03400 [WEB12183.1]
  PUW71_03440 [WEB12190.1]
  PUW71_03415 [WEB12186.1]
GT4
  PUW71_03455 [WEB12192.1]
  PUW71_03485 [WEB12198.1]
  PUW71_03480 [WEB12197.1]
  PUW71_03435 [WEB12189.1]
GT5
  PUW71_03230 (GlgA) [WEB12153.1]
GT8
  PUW71_07875 [WEB11267.1]
GT28
  PUW71_02285 [WEB11995.1]
GT35
  PUW71_09685 (GlgP) [WEB11567.1]
  PUW71_03235 [WEB12154.1]
GT51
  PUW71_00675 (Pbp2A) [WEB11737.1]
  PUW71_01995 (Pbp1A) [WEB11949.1]
  PUW71_01070 (Pbp1B) [WEB11788.1]
GT119
  PUW71_06680 [WEB11061.1]
  PUW71_03105 [WEB12129.1]
CE4
  PUW71_03725 [WEB12241.1]
CE9
  PUW71_01745 (NagA) [WEB11904.1]
CBM20
  PUW71_01315 [WEB12460.1]
CBM34+GH13
  PUW71_01290 [WEB11826.1]
CBM41+CBM41+CBM48+GH13
  PUW71_08630 [WEB11384.1]
CBM41+CBM48+GH13
  PUW71_04815 (PulA) [WEB12428.1]
CBM48+GH13
  PUW71_03215 (GlgB) [WEB12150.1]
CBM50
  PUW71_09915 [WEB11607.1]
CBM50+GHnc
  PUW71_09940 [WEB11612.1]
CBM68+CBM48+GH13
  PUW71_09720 (PulA) [WEB11574.1]